# Protein translocation > nucleus > nucleocytoplasmic transport > nuclear pore complex (NPC) > outer ring > scaffold nucleoporin (NUP107)

Organism: Amborella trichopoda
Source: MapMan bin assignment (PLAZA 5.0)

Genes assigned to this bin (1):
- ATR0681G401

Identifier: 23.5.1.1.1.2
Parent bin: Protein translocation > nucleus > nucleocytoplasmic transport > nuclear pore complex (NPC) > outer ring
